AGORA2 Exiguobacterium aurantiacum DSM 6208: Glycolysis/gluconeogenesis
Organism: Exiguobacterium aurantiacum DSM 6208
37 reactions and 47 genes.

1. 6-phospho-beta-glucosidase, EC 3.2.1.86
   Water + Salicin 6-phosphate => 2-(Hydroxymethyl)phenol + D-Glucose 6-phosphate  (cytosol)
   Genes: g.241173.CDS.2423 or g.241173.CDS.235 or g.241173.CDS.511 or g.241173.CDS.1450 or g.241173.CDS.2938 or g.241173.CDS.1282

2. alpha-D-Glucose 6-phosphate ketol-isomerase, EC 5.3.1.9
   D-Glucose 6-phosphate <=> beta-D-glucose 6-phosphate  (cytosol)
   Genes: g.241173.CDS.1565

3. beta-D-Glucose 6-phosphate ketol-isomerase, EC 5.3.1.9
   beta-D-glucose 6-phosphate <=> D-Fructose 6-phosphate  (cytosol)
   Genes: g.241173.CDS.1565

4. Phosphofructokinase, EC 2.7.1.11
   ATP + D-Fructose 6-phosphate => ADP + D-Fructose 1,6-bisphosphate + proton  (cytosol)
   Genes: g.241173.CDS.1381 or g.241173.CDS.678

5. Fructose-Bisphosphate Aldolase, EC 4.1.2.13
   D-Fructose 1,6-bisphosphate <=> Dihydroxyacetone phosphate + Glyceraldehyde 3-phosphate  (cytosol)
   Genes: g.241173.CDS.279

6. Triose-Phosphate Isomerase, EC 5.3.1.1
   Dihydroxyacetone phosphate <=> Glyceraldehyde 3-phosphate  (cytosol)
   Genes: g.241173.CDS.1093

7. glyceraldehyde-3-phosphate dehydrogenase (NADP+) irreversible
   Glyceraldehyde 3-phosphate + Water + Nicotinamide adenine dinucleotide phosphate => 3-Phospho-D-glycerate + 2 proton + Nicotinamide adenine dinucleotide phosphate - reduced  (cytosol)
   Genes: g.241173.CDS.1053

8. Phosphoglycerate Kinase, EC 2.7.2.3
   3-Phospho-D-glycerate + ATP <=> 3-Phospho-D-glyceroyl phosphate + ADP  (cytosol)
   Genes: g.241173.CDS.1696 or g.241173.CDS.1413

9. Acylphosphatase, EC 3.6.1.7
   3-Phospho-D-glyceroyl phosphate + Water => 3-Phospho-D-glycerate + proton + hydrogenphosphate  (cytosol)
   Genes: g.241173.CDS.1078

10. Phosphoglycerate Mutase, EC 5.4.2.1, 5.4.2.11, 5.4.2.12
   D-Glycerate 2-phosphate <=> 3-Phospho-D-glycerate  (cytosol)
   Genes: g.241173.CDS.953

11. Diphosphoglyceromutase, EC 5.4.2.4
   3-Phospho-D-glyceroyl phosphate <=> 2,3-bisphosphonato-D-glycerate(5-) + proton  (cytosol)
   Genes: g.241173.CDS.2707

12. Glyceraldehyde-3-Phosphate Dehydrogenase, EC 1.2.1.12, 1.2.1.59
   Glyceraldehyde 3-phosphate + Nicotinamide adenine dinucleotide + hydrogenphosphate <=> 3-Phospho-D-glyceroyl phosphate + proton + Nicotinamide adenine dinucleotide - reduced  (cytosol)
   Genes: g.241173.CDS.1031

13. D-Glyceraldehyde-3-phosphate:NADP+ oxidoreductase(phosphorylating), EC 1.2.1.13, 1.2.1.59
   Glyceraldehyde 3-phosphate + Nicotinamide adenine dinucleotide phosphate + hydrogenphosphate <=> 3-Phospho-D-glyceroyl phosphate + proton + Nicotinamide adenine dinucleotide phosphate - reduced  (cytosol)
   Genes: g.241173.CDS.1040 or g.241173.CDS.898

14. Fructose-Bisphosphatase, EC 3.1.3.11
   D-Fructose 1,6-bisphosphate + Water => D-Fructose 6-phosphate + hydrogenphosphate  (cytosol)
   Genes: (g.241173.CDS.210 or g.241173.CDS.952) or g.241173.CDS.2590

15. Glucose-6-Phosphate Isomerase, EC 5.3.1.9
   D-Glucose 6-phosphate <=> D-Fructose 6-phosphate  (cytosol)
   Genes: g.241173.CDS.1565

16. phosphoglucomutase, EC 5.4.2.2
   beta D-Glucose 1-phosphate <=> beta-D-glucose 6-phosphate  (cytosol)
   Genes: g.241173.CDS.1857 or g.241173.CDS.1857

17. Phosphoglucomutase, EC 5.4.2.2, 5.4.2.5, 5.4.2.8
   D-Glucose 1-phosphate <=> D-Glucose 6-phosphate  (cytosol)
   Genes: g.241173.CDS.1857

18. Salicin 6 phosphate glucohydrolase, EC 3.2.1.86
   Water + Salicin 6-phosphate => 2-(Hydroxymethyl)phenol + beta-D-glucose 6-phosphate  (cytosol)
   Genes: (g.241173.CDS.235 or g.241173.CDS.2423 or g.241173.CDS.511 or g.241173.CDS.1450 or g.241173.CDS.1282 or g.241173.CDS.2938) or (g.241173.CDS.1450 or g.241173.CDS.2938 or g.241173.CDS.1282 or g.241173.CDS.2423 or g.241173.CDS.235 or g.241173.CDS.511)

19. Arbutin 6-phosphate glucohydrolase, EC 3.2.1.86
   Arbutin 6-phosphate + Water => D-Glucose 6-phosphate + Hydroquinone  (cytosol)
   Genes: g.241173.CDS.2938 or g.241173.CDS.1282 or g.241173.CDS.1450 or g.241173.CDS.511 or g.241173.CDS.2423 or g.241173.CDS.235

20. Arbutin 6-phosphate glucohydrolase, EC 3.2.1.86
   Arbutin 6-phosphate + Water => beta-D-glucose 6-phosphate + Hydroquinone  (cytosol)
   Genes: (g.241173.CDS.1282 or g.241173.CDS.2938 or g.241173.CDS.1450 or g.241173.CDS.511 or g.241173.CDS.235 or g.241173.CDS.2423) or (g.241173.CDS.1282 or g.241173.CDS.2938 or g.241173.CDS.1450 or g.241173.CDS.511 or g.241173.CDS.235 or g.241173.CDS.2423)

21. alcohol dehydrogenase (ethanol), EC 1.1.1.1, 1.1.1.71
   Ethanol + Nicotinamide adenine dinucleotide <=> Acetaldehyde + proton + Nicotinamide adenine dinucleotide - reduced  (cytosol)
   Genes: (g.241173.CDS.670 or g.241173.CDS.1926 or g.241173.CDS.2003 or g.241173.CDS.2157) or (g.241173.CDS.2157 or g.241173.CDS.670 or g.241173.CDS.1926 or g.241173.CDS.2003)

22. Aldehyde Dehydrogenase (Acetaldehyde, NAD), EC 1.2.1.3, 1.2.1.5
   Acetaldehyde + Water + Nicotinamide adenine dinucleotide => Acetate + 2 proton + Nicotinamide adenine dinucleotide - reduced  (cytosol)
   Genes: g.241173.CDS.2113 or g.241173.CDS.2033 or g.241173.CDS.216

23. Acetyl Coenzyme A Synthetase, EC 6.2.1.1
   Acetate + ATP + Coenzyme A => Acetyl-CoA + AMP + Diphosphate  (cytosol)
   Genes: g.241173.CDS.1429

24. pyruvate dehydrogenase (dihydrolipoamide) reversible, EC 2.3.1.12
   S-Acetyldihydrolipoamide + Coenzyme A <=> Acetyl-CoA + dihydrolipoamide  (cytosol)
   Genes: g.241173.CDS.1979

25. pyruvate dehydrogenase (dihydrolipoamide dehydrogenase), EC 1.8.1.4
   dihydrolipoamide + Nicotinamide adenine dinucleotide => proton + lipoamide + Nicotinamide adenine dinucleotide - reduced  (cytosol)
   Genes: g.241173.CDS.1525 or g.241173.CDS.2975 or g.241173.CDS.1948

26. 6-phospho-beta-glucosidase, EC 3.2.1.86
   6-Phospho-beta-D-glucosyl-(1,4)-D-glucose + Water => D-Glucose 6-phosphate + D-glucose  (cytosol)
   Genes: (g.241173.CDS.235 or g.241173.CDS.2423 or g.241173.CDS.511 or g.241173.CDS.1450 or g.241173.CDS.1282 or g.241173.CDS.2938) or (g.241173.CDS.1282 or g.241173.CDS.2938 or g.241173.CDS.1450 or g.241173.CDS.511 or g.241173.CDS.235 or g.241173.CDS.2423)

27. aldose 1-epimerase (glucose), reversible, EC 5.1.3.3
   beta D-glucose <=> D-glucose  (cytosol)
   Genes: g.241173.CDS.1505

28. Hexokinase (D-Glucose:ATP), EC 2.7.1.1, 2.7.1.2
   ATP + D-glucose => ADP + D-Glucose 6-phosphate + proton  (cytosol)
   Genes: g.241173.CDS.1543

29. Enolase, EC 4.2.1.11
   D-Glycerate 2-phosphate <=> Water + Phosphoenolpyruvate  (cytosol)
   Genes: g.241173.CDS.1109 or g.241173.CDS.2805

30. Pyruvate Kinase, EC 2.7.1.40
   ADP + proton + Phosphoenolpyruvate => ATP + Pyruvate  (cytosol)
   Genes: g.241173.CDS.1510

31. L-Lactate Dehydrogenase, EC 1.1.1.27
   L-lactate + Nicotinamide adenine dinucleotide <=> proton + Nicotinamide adenine dinucleotide - reduced + Pyruvate  (cytosol)
   Genes: (g.241173.CDS.1015 or g.241173.CDS.1082) or (g.241173.CDS.1082 or g.241173.CDS.1015)

32. fructose-1-phosphate kinase, EC 2.7.1.56
   ATP + D-Fructose 1-phosphate => ADP + D-Fructose 1,6-bisphosphate + proton  (cytosol)
   Genes: g.241173.CDS.2908 and g.241173.CDS.2908

33. glucose-1-phosphate adenylyltransferase, EC 2.7.7.27
   ATP + D-Glucose 1-phosphate + proton => ADP alpha-D-glucoside(2-) + Diphosphate  (cytosol)
   Genes: g.241173.CDS.2508 and g.241173.CDS.2881

34. ATPD-glucose 6-phosphotransferase, EC 2.7.1.1
   ATP + beta D-glucose => ADP + beta-D-glucose 6-phosphate + proton  (cytosol)
   Genes: g.241173.CDS.1543

35. Phosphoenolpyruvate Carboxykinase (GTP), EC 4.1.1.32
   GTP + Oxaloacetate => Carbon dioxide + GDP + Phosphoenolpyruvate  (cytosol)
   Genes: g.241173.CDS.2180

36. Phosphofructokinase, EC 2.7.1.11
   ATP + D-Tagatose 6-phosphate => ADP + proton + D-Tagatose 1,6-biphosphate  (cytosol)
   Genes: (g.241173.CDS.2908 and g.241173.CDS.2908) or g.241173.CDS.1381 or g.241173.CDS.678

37. D-Glyceraldehyde:NAD+ Oxidoreductase Ec:1.2.1.3
   D-Glyceraldehyde + Water + Nicotinamide adenine dinucleotide <=> D-glycerate + 2 proton + Nicotinamide adenine dinucleotide - reduced  (cytosol)
   Genes: g.241173.CDS.2113 or g.241173.CDS.2033 or g.241173.CDS.216

Genes: g.241173.CDS.2423, g.241173.CDS.235, g.241173.CDS.511, g.241173.CDS.1450, g.241173.CDS.2938, g.241173.CDS.1282, g.241173.CDS.1429, g.241173.CDS.1078, g.241173.CDS.670, g.241173.CDS.1926, g.241173.CDS.2003, g.241173.CDS.2157, g.241173.CDS.2113, g.241173.CDS.2033, g.241173.CDS.216, g.241173.CDS.2707, g.241173.CDS.1053, g.241173.CDS.1109, g.241173.CDS.2805, g.241173.CDS.279, g.241173.CDS.210, g.241173.CDS.952, g.241173.CDS.2590, g.241173.CDS.2908, g.241173.CDS.1565, g.241173.CDS.1505, g.241173.CDS.1031, g.241173.CDS.1040, g.241173.CDS.898, g.241173.CDS.2508, g.241173.CDS.2881, g.241173.CDS.1543, g.241173.CDS.1015, g.241173.CDS.1082, g.241173.CDS.1979, g.241173.CDS.1525, g.241173.CDS.2975, g.241173.CDS.1948, g.241173.CDS.2180, g.241173.CDS.1381, g.241173.CDS.678, g.241173.CDS.1696, g.241173.CDS.1413, g.241173.CDS.953, g.241173.CDS.1857, g.241173.CDS.1510, g.241173.CDS.1093